PpGpp biosynthesis in Pseudomonas deceptionensis

Class: Purine metabolism. Proteins placed by automatic annotation (unreviewed entries).

Sub-pathway: ppGpp from GDP
Step 1 of 1: guanosine-3',5'-bis(diphosphate) 3'-diphosphatase (EC 3.1.7.2). Genes: SAMN04489800_0984 (A0A0J6GAC5)
  guanosine 3',5'-bis(diphosphate) + H2O = GDP + diphosphate + H(+) [RHEA:14253]
